# Fatty acid biosynthesis - Streptomyces platensis
KEGG pathway spla00061
Organism: Streptomyces platensis (Prokaryotes > Bacteria > Actinomycetota > Streptomyces)
Projected from a reference pathway through KEGG orthologs, so not all of it need apply to this organism.
Only part of this genome's gene assignments is listed here.
Class: Metabolism > Lipid metabolism

## Fatty acid biosynthesis, initiation (module M00082, partly present)
1) Acetyl-CoA <=> Malonyl-CoA. ATP + Acetyl-CoA + HCO3- <=> ADP + Orthophosphate + Malonyl-CoA (R00742, EC 6.4.1.2). Catalysed by acetyl-CoA/propionyl-CoA/long-chain acyl-CoA carboxylase, biotin carboxylase, biotin carboxyl carrier protein: CP981_24585.
2) Malonyl-CoA => Malonyl-[acyl-carrier protein]. Malonyl-CoA + Acyl-carrier protein <=> CoA + Malonyl-[acyl-carrier protein] (R01626, EC 2.3.1.39). Catalysed by [acyl-carrier-protein] S-malonyltransferase: CP981_00295, CP981_04580, CP981_12330.
3) From the substrate of step 1: Acetyl-CoA => Acetyl-[acyl-carrier protein]. Reaction R01624.
4) Acetyl-[acyl-carrier protein] + Malonyl-[acyl-carrier protein] => Acetoacetyl-[acp]. Acetyl-[acyl-carrier protein] + Malonyl-[acyl-carrier protein] <=> Acetoacetyl-[acp] + CO2 + Acyl-carrier protein (R04355, EC 2.3.1.179). Catalysed by 3-oxoacyl-[acyl-carrier-protein] synthase II: CP981_00310, fabF (CP981_12345), CP981_34815.
  Alternative to steps 3-4: Acetyl-CoA + Malonyl-[acyl-carrier protein] => Acetoacetyl-[acp]. Acetyl-CoA + Malonyl-[acyl-carrier protein] <=> Acetoacetyl-[acp] + CoA + CO2 (R10707, EC 2.3.1.180). Catalysed by 3-oxoacyl-[acyl-carrier-protein] synthase III: CP981_12335, CP981_26145.

## Further reactions
  Acetoacetyl-[acp] <=> (3R)-3-Hydroxybutanoyl-[acyl-carrier protein]. (3R)-3-Hydroxybutanoyl-[acyl-carrier protein] + NADP+ <=> Acetoacetyl-[acp] + NADPH + H+ (R04533, EC 1.1.1.100). Catalysed by 3-oxoacyl-[acyl-carrier protein] reductase: CP981_00290, CP981_03360, CP981_04185, CP981_08055, fabG (CP981_09055), CP981_09205, CP981_13865, CP981_26035, CP981_28470, CP981_29910, CP981_31495, CP981_35070, CP981_35580.
  But-2-enoyl-[acyl-carrier protein] <=> Butyryl-[acp]. Butyryl-[acp] + NAD+ <=> But-2-enoyl-[acyl-carrier protein] + NADH + H+ (R04429, EC 1.3.1.9). Catalysed by enoyl-[acyl-carrier protein] reductase / trans-2-enoyl-CoA reductase (NAD+): fabV (CP981_00915).
  But-2-enoyl-[acyl-carrier protein] <=> Butyryl-[acp]. Butyryl-[acp] + NADP+ <=> But-2-enoyl-[acyl-carrier protein] + NADPH + H+ (R04430, EC 1.3.1.104). Catalysed by enoyl-[acyl-carrier protein] reductase III: CP981_34470.
  Butyryl-[acp] + Malonyl-[acyl-carrier protein] => 3-Oxohexanoyl-[acp]. Butyryl-[acp] + Malonyl-[acyl-carrier protein] <=> 3-Oxohexanoyl-[acp] + CO2 + Acyl-carrier protein (R04952, EC 2.3.1.179). Catalysed by 3-oxoacyl-[acyl-carrier-protein] synthase II: CP981_00310, fabF, CP981_34815.
  3-Oxohexanoyl-[acp] <=> (3R)-3-Hydroxyhexanoyl-[acyl-carrier protein]. (3R)-3-Hydroxyhexanoyl-[acyl-carrier protein] + NADP+ <=> 3-Oxohexanoyl-[acp] + NADPH + H+ (R04953, EC 1.1.1.100). Catalysed by 3-oxoacyl-[acyl-carrier protein] reductase: CP981_00290, CP981_03360, CP981_04185, CP981_08055, fabG, CP981_09205, CP981_13865, CP981_26035, CP981_28470, CP981_29910, CP981_31495, CP981_35070, CP981_35580.
  trans-Hex-2-enoyl-[acp] <=> Hexanoyl-[acp]. Hexanoyl-[acp] + NAD+ <=> trans-Hex-2-enoyl-[acp] + NADH + H+ (R04955, EC 1.3.1.9). Catalysed by enoyl-[acyl-carrier protein] reductase / trans-2-enoyl-CoA reductase (NAD+): fabV.
  trans-Hex-2-enoyl-[acp] <=> Hexanoyl-[acp]. Hexanoyl-[acp] + NADP+ <=> trans-Hex-2-enoyl-[acp] + NADPH + H+ (R04956, EC 1.3.1.104). Catalysed by enoyl-[acyl-carrier protein] reductase III: CP981_34470.
  Hexanoyl-[acp] + Malonyl-[acyl-carrier protein] => 3-Oxooctanoyl-[acp]. Hexanoyl-[acp] + Malonyl-[acyl-carrier protein] <=> 3-Oxooctanoyl-[acp] + CO2 + Acyl-carrier protein (R04957, EC 2.3.1.179). Catalysed by 3-oxoacyl-[acyl-carrier-protein] synthase II: CP981_00310, fabF, CP981_34815.
  3-Oxooctanoyl-[acp] <=> (3R)-3-Hydroxyoctanoyl-[acyl-carrier protein]. (3R)-3-Hydroxyoctanoyl-[acyl-carrier protein] + NADP+ <=> 3-Oxooctanoyl-[acp] + NADPH + H+ (R04536, EC 1.1.1.100). Catalysed by 3-oxoacyl-[acyl-carrier protein] reductase: CP981_00290, CP981_03360, CP981_04185, CP981_08055, fabG, CP981_09205, CP981_13865, CP981_26035, CP981_28470, CP981_29910, CP981_31495, CP981_35070, CP981_35580.
  trans-Oct-2-enoyl-[acp] <=> Octanoyl-[acp]. Octanoyl-[acp] + NAD+ <=> trans-Oct-2-enoyl-[acp] + NADH + H+ (R04958, EC 1.3.1.9). Catalysed by enoyl-[acyl-carrier protein] reductase / trans-2-enoyl-CoA reductase (NAD+): fabV.
  trans-Oct-2-enoyl-[acp] <=> Octanoyl-[acp]. Octanoyl-[acp] + NADP+ <=> trans-Oct-2-enoyl-[acp] + NADPH + H+ (R04959, EC 1.3.1.104). Catalysed by enoyl-[acyl-carrier protein] reductase III: CP981_34470.
  Octanoyl-[acp] + Malonyl-[acyl-carrier protein] => 3-Oxodecanoyl-[acp]. Octanoyl-[acp] + Malonyl-[acyl-carrier protein] <=> 3-Oxodecanoyl-[acp] + CO2 + Acyl-carrier protein (R04960, EC 2.3.1.179). Catalysed by 3-oxoacyl-[acyl-carrier-protein] synthase II: CP981_00310, fabF, CP981_34815.
  3-Oxodecanoyl-[acp] <=> (3R)-3-Hydroxydecanoyl-[acyl-carrier protein]. (3R)-3-Hydroxydecanoyl-[acyl-carrier protein] + NADP+ <=> 3-Oxodecanoyl-[acp] + NADPH (R04534, EC 1.1.1.100). Catalysed by 3-oxoacyl-[acyl-carrier protein] reductase: CP981_00290, CP981_03360, CP981_04185, CP981_08055, fabG, CP981_09205, CP981_13865, CP981_26035, CP981_28470, CP981_29910, CP981_31495, CP981_35070, CP981_35580.
  trans-Dec-2-enoyl-[acp] <=> Decanoyl-[acp]. Decanoyl-[acp] + NAD+ <=> trans-Dec-2-enoyl-[acp] + NADH + H+ (R04961, EC 1.3.1.9). Catalysed by enoyl-[acyl-carrier protein] reductase / trans-2-enoyl-CoA reductase (NAD+): fabV.
  trans-Dec-2-enoyl-[acp] <=> Decanoyl-[acp]. Decanoyl-[acp] + NADP+ <=> trans-Dec-2-enoyl-[acp] + NADPH + H+ (R04962, EC 1.3.1.104). Catalysed by enoyl-[acyl-carrier protein] reductase III: CP981_34470.
  Decanoyl-[acp] + Malonyl-[acyl-carrier protein] => 3-Oxododecanoyl-[acp]. Decanoyl-[acp] + Malonyl-[acyl-carrier protein] <=> 3-Oxododecanoyl-[acp] + CO2 + Acyl-carrier protein (R04963, EC 2.3.1.179). Catalysed by 3-oxoacyl-[acyl-carrier-protein] synthase II: CP981_00310, fabF, CP981_34815.
  3-Oxododecanoyl-[acp] <=> (3R)-3-Hydroxydodecanoyl-[acyl-carrier protein]. (3R)-3-Hydroxydodecanoyl-[acyl-carrier protein] + NADP+ <=> 3-Oxododecanoyl-[acp] + NADPH + H+ (R04964, EC 1.1.1.100). Catalysed by 3-oxoacyl-[acyl-carrier protein] reductase: CP981_00290, CP981_03360, CP981_04185, CP981_08055, fabG, CP981_09205, CP981_13865, CP981_26035, CP981_28470, CP981_29910, CP981_31495, CP981_35070, CP981_35580.
  trans-Dodec-2-enoyl-[acp] <=> Dodecanoyl-[acyl-carrier protein]. Dodecanoyl-[acyl-carrier protein] + NAD+ <=> trans-Dodec-2-enoyl-[acp] + NADH + H+ (R04724, EC 1.3.1.9). Catalysed by enoyl-[acyl-carrier protein] reductase / trans-2-enoyl-CoA reductase (NAD+): fabV.
  trans-Dodec-2-enoyl-[acp] <=> Dodecanoyl-[acyl-carrier protein]. Dodecanoyl-[acyl-carrier protein] + NADP+ <=> trans-Dodec-2-enoyl-[acp] + NADPH + H+ (R04725, EC 1.3.1.104). Catalysed by enoyl-[acyl-carrier protein] reductase III: CP981_34470.
  Dodecanoyl-[acyl-carrier protein] + Malonyl-[acyl-carrier protein] => 3-Oxotetradecanoyl-[acp]. Dodecanoyl-[acyl-carrier protein] + Malonyl-[acyl-carrier protein] <=> 3-Oxotetradecanoyl-[acp] + CO2 + Acyl-carrier protein (R04726, EC 2.3.1.179). Catalysed by 3-oxoacyl-[acyl-carrier-protein] synthase II: CP981_00310, fabF, CP981_34815.
  3-Oxotetradecanoyl-[acp] <=> (3R)-3-Hydroxytetradecanoyl-[acyl-carrier protein]. (3R)-3-Hydroxytetradecanoyl-[acyl-carrier protein] + NADP+ <=> 3-Oxotetradecanoyl-[acp] + NADPH + H+ (R04566, EC 1.1.1.100). Catalysed by 3-oxoacyl-[acyl-carrier protein] reductase: CP981_00290, CP981_03360, CP981_04185, CP981_08055, fabG, CP981_09205, CP981_13865, CP981_26035, CP981_28470, CP981_29910, CP981_31495, CP981_35070, CP981_35580.
  trans-Tetradec-2-enoyl-[acp] <=> Tetradecanoyl-[acp]. Tetradecanoyl-[acp] + NAD+ <=> trans-Tetradec-2-enoyl-[acp] + NADH + H+ (R04966, EC 1.3.1.9). Catalysed by enoyl-[acyl-carrier protein] reductase / trans-2-enoyl-CoA reductase (NAD+): fabV.
  trans-Tetradec-2-enoyl-[acp] <=> Tetradecanoyl-[acp]. Tetradecanoyl-[acp] + NADP+ <=> trans-Tetradec-2-enoyl-[acp] + NADPH + H+ (R04967, EC 1.3.1.104). Catalysed by enoyl-[acyl-carrier protein] reductase III: CP981_34470.
  Tetradecanoyl-[acp] + Malonyl-[acyl-carrier protein] => 3-Oxohexadecanoyl-[acp]. Tetradecanoyl-[acp] + Malonyl-[acyl-carrier protein] <=> 3-Oxohexadecanoyl-[acp] + CO2 + Acyl-carrier protein (R04968, EC 2.3.1.179). Catalysed by 3-oxoacyl-[acyl-carrier-protein] synthase II: CP981_00310, fabF, CP981_34815.
  3-Oxohexadecanoyl-[acp] <=> (3R)-3-Hydroxypalmitoyl-[acyl-carrier protein]. (3R)-3-Hydroxypalmitoyl-[acyl-carrier protein] + NADP+ <=> 3-Oxohexadecanoyl-[acp] + NADPH + H+ (R04543, EC 1.1.1.100). Catalysed by 3-oxoacyl-[acyl-carrier protein] reductase: CP981_00290, CP981_03360, CP981_04185, CP981_08055, fabG, CP981_09205, CP981_13865, CP981_26035, CP981_28470, CP981_29910, CP981_31495, CP981_35070, CP981_35580.
  trans-Hexadec-2-enoyl-[acp] <=> Hexadecanoyl-[acp]. Hexadecanoyl-[acp] + NAD+ <=> trans-Hexadec-2-enoyl-[acp] + NADH + H+ (R04969, EC 1.3.1.9). Catalysed by enoyl-[acyl-carrier protein] reductase / trans-2-enoyl-CoA reductase (NAD+): fabV.
  trans-Hexadec-2-enoyl-[acp] <=> Hexadecanoyl-[acp]. Hexadecanoyl-[acp] + NADP+ <=> trans-Hexadec-2-enoyl-[acp] + NADPH + H+ (R04970, EC 1.3.1.104). Catalysed by enoyl-[acyl-carrier protein] reductase III: CP981_34470.
  Hexadecanoic acid => Palmitoyl-CoA. ATP + Hexadecanoic acid + CoA <=> AMP + Palmitoyl-CoA + Diphosphate (R01280, EC 6.2.1.3). Catalysed by long-chain-fatty-acid---CoA ligase: CP981_04605, CP981_05235, CP981_08315, CP981_10575, CP981_13160, CP981_14570, CP981_17895, CP981_30445, CP981_31920, CP981_32765, CP981_34495.
  Acyl-[acyl-carrier protein] + Malonyl-[acyl-carrier protein] => 3-Oxoacyl-[acyl-carrier protein]. Acyl-[acyl-carrier protein] + Malonyl-[acyl-carrier protein] <=> 3-Oxoacyl-[acyl-carrier protein] + CO2 + Acyl-carrier protein (R02768, EC 2.3.1.179). Catalysed by 3-oxoacyl-[acyl-carrier-protein] synthase II: CP981_00310, fabF, CP981_34815.
  3-Oxoacyl-[acyl-carrier protein] <=> (3R)-3-Hydroxyacyl-[acyl-carrier protein]. (3R)-3-Hydroxyacyl-[acyl-carrier protein] + NADP+ <=> 3-Oxoacyl-[acyl-carrier protein] + NADPH + H+ (R02767, EC 1.1.1.100). Catalysed by 3-oxoacyl-[acyl-carrier protein] reductase: CP981_00290, CP981_03360, CP981_04185, CP981_08055, fabG, CP981_09205, CP981_13865, CP981_26035, CP981_28470, CP981_29910, CP981_31495, CP981_35070, CP981_35580.
  trans-2,3-Dehydroacyl-[acyl-carrier protein] <=> Acyl-[acyl-carrier protein]. Acyl-[acyl-carrier protein] + NAD+ <=> trans-2,3-Dehydroacyl-[acyl-carrier protein] + NADH + H+ (R01403, EC 1.3.1.9). Catalysed by enoyl-[acyl-carrier protein] reductase / trans-2-enoyl-CoA reductase (NAD+): fabV.
  trans-2,3-Dehydroacyl-[acyl-carrier protein] <=> Acyl-[acyl-carrier protein]. Acyl-[acyl-carrier protein] + NADP+ <=> trans-2,3-Dehydroacyl-[acyl-carrier protein] + NADPH + H+ (R01404, EC 1.3.1.104). Catalysed by enoyl-[acyl-carrier protein] reductase III: CP981_34470.
  Hexadecanoyl-[acp] + Malonyl-[acyl-carrier protein] => 3-Oxostearoyl-[acp]. Hexadecanoyl-[acp] + Malonyl-[acyl-carrier protein] <=> 3-Oxostearoyl-[acp] + Acyl-carrier protein + CO2 (R07762, EC 2.3.1.179). Catalysed by 3-oxoacyl-[acyl-carrier-protein] synthase II: CP981_00310, fabF, CP981_34815.
  3-Oxostearoyl-[acp] <=> (3R)-3-Hydroxyoctadecanoyl-[acyl-carrier protein]. 3-Oxostearoyl-[acp] + NADPH + H+ <=> (3R)-3-Hydroxyoctadecanoyl-[acyl-carrier protein] + NADP+ (R07763, EC 1.1.1.100). Catalysed by 3-oxoacyl-[acyl-carrier protein] reductase: CP981_00290, CP981_03360, CP981_04185, CP981_08055, fabG, CP981_09205, CP981_13865, CP981_26035, CP981_28470, CP981_29910, CP981_31495, CP981_35070, CP981_35580.
  Octadecanoyl-[acyl-carrier protein] => Oleoyl-[acyl-carrier protein]. Octadecanoyl-[acyl-carrier protein] + 2 Reduced ferredoxin + Oxygen + 2 H+ <=> Oleoyl-[acyl-carrier protein] + 2 Oxidized ferredoxin + 2 H2O (R03370, EC 1.14.19.2). Catalysed by acyl-[acyl-carrier protein] desaturase: CP981_13555.
  Hexadecanoyl-[acp] => Hexadecenoyl-[acyl-carrier protein]. Hexadecanoyl-[acp] + 2 Reduced ferredoxin + Oxygen + 2 H+ <=> Hexadecenoyl-[acyl-carrier protein] + 2 Oxidized ferredoxin + 2 H2O (R08161, EC 1.14.19.2). Catalysed by acyl-[acyl-carrier protein] desaturase: CP981_13555.
  Long-chain fatty acid => Long-chain acyl-CoA. ATP + Long-chain fatty acid + CoA <=> AMP + Diphosphate + Long-chain acyl-CoA (R00390, EC 6.2.1.3). Catalysed by long-chain-fatty-acid---CoA ligase: CP981_04605, CP981_05235, CP981_08315, CP981_10575, CP981_13160, CP981_14570, CP981_17895, CP981_30445, CP981_31920, CP981_32765, CP981_34495.

## Modules complete in this genome
  beta-Oxidation, acyl-CoA synthesis (M00086)
